Pyridoxine 5'-phosphate biosynthesis in Thiocapsa rosea

Class: Cofactor biosynthesis. Proteins placed by automatic annotation (unreviewed entries).

Sub-pathway: pyridoxine 5'-phosphate from D-erythrose 4-phosphate
Step 3 of 5: phosphoserine transaminase (EC 2.6.1.52). Genes: serC (BDD21_0156, A0A495V2G2)
  4-(phosphooxy)-L-threonine + 2-oxoglutarate = (R)-3-hydroxy-2-oxo-4-phosphooxybutanoate + L-glutamate [RHEA:16573]
  O-phospho-L-serine + 2-oxoglutarate = 3-phosphooxypyruvate + L-glutamate [RHEA:14329]
Step 4 of 5: 4-hydroxythreonine-4-phosphate dehydrogenase (EC 1.1.1.262). Genes: pdxA (BDD21_1957, A0A495V780)
  4-(phosphooxy)-L-threonine + NAD(+) = 3-amino-2-oxopropyl phosphate + CO2 + NADH [RHEA:32275]
Step 5 of 5: pyridoxine 5'-phosphate synthase (EC 2.6.99.2). Genes: pdxJ (BDD21_4786, A0A495VCV2)
  3-amino-2-oxopropyl phosphate + 1-deoxy-D-xylulose 5-phosphate = pyridoxine 5'-phosphate + phosphate + 2 H2O + H(+) [RHEA:15265]
